One subsystem of EMBL GEMs Acinetobacter marinus ANC 3699, a genome-scale metabolic model of Acinetobacter marinus ANC 3699: 23 reactions and 4 genes.
The model file names no subsystems; reactions are grouped by the subsystem or pathway that their identifiers have in BiGG, VMH, KEGG or MetaCyc, so a group may be only a fragment of its pathway.

reaction | equation | compartment | EC | gene rule | PMID
3,4DHBZt2 | 3,4-Dihydroxybenzoate [extracellular space] <-> 3,4-Dihydroxybenzoate [periplasm] | several | - | WP_092620499.1 | -
DHCINM transport via diffusion  extracellular to periplasm | 3,4-Dihydroxy-trans-cinnamate [extracellular space] <-> 3,4-Dihydroxy-trans-cinnamate [periplasm] | several | - | - | -
3OXOADPt LPAREN ex RPAREN | 3-Oxoadipate [extracellular space] <-> 3-Oxoadipate [periplasm] | several | - | - | -
4-Hydroxybenzoate transport (extracellular) | 4-Hydroxybenzoate [extracellular space] <-> 4-Hydroxybenzoate [periplasm] | several | - | WP_092619398.1 | -
Arsenate transporter (extracellular to periplasm) | Arsenate [extracellular space] <-> Arsenate [periplasm] | several | - | WP_092619398.1 | -
Benzoate transport via diffusion (extracellular to periplasm) | Benzoate [extracellular space] <-> Benzoate [periplasm] | several | - | WP_092614535.1 or WP_092619398.1 | -
Conyferyl alcohol transport via diffusion  extracellular to periplasm | Coniferol [extracellular space] <-> Coniferol [periplasm] | several | - | - | -
Cromate transport via diffusion (extracellular to periplasm) | Chromate [extracellular space] <-> Chromate [periplasm] | several | - | WP_092619398.1 | -
Fatty acid (dodecanoate) transport via facilitated irreversible diffusion (extracellular to periplasm) | Dodecanoate (n-C12:0) [extracellular space] -> Dodecanoate (n-C12:0) [periplasm] | several | - | WP_092614371.1 | -
Guanine transport via diffusion (extracellular to periplasm) | Guanine [extracellular space] <-> Guanine [periplasm] | several | - | WP_092619398.1 | -
Hexadecanoate transport via facilitated irreversible diffusion (extracellular to periplasm) | Hexadecanoate (n-C16:0) [extracellular space] -> Hexadecanoate (n-C16:0) [periplasm] | several | - | WP_092614371.1 | -
Hexadecenoate transport via facilitated irreversible diffusion (extracellular to periplasm) | Hexadecenoate (n-C16:1) [extracellular space] -> Hexadecenoate (n-C16:1) [periplasm] | several | - | WP_092614371.1 | -
KDO(2)-lipid IV A transport via vector (periplasm to extracellular) | KDO(2)-lipid IV(A) [periplasm] -> KDO(2)-lipid IV(A) [extracellular space] | several | - | - | -
Nitrogen exchange, diffusion (extra-organism to periplasm) | Nitrogen [extracellular space] <-> Nitrogen [periplasm] | several | - | WP_092619398.1 | -
Octadecanoate transport via facilitated irreversible diffusion (extracellular to periplasm) | Octadecanoate (n-C18:0) [extracellular space] -> Octadecanoate (n-C18:0) [periplasm] | several | - | WP_092614371.1 | -
Octadecenoate (n-C18:1) transport via facilitated irreversible diffusion (extracellular to periplasm) | Octadecenoate (n-C18:1) [extracellular space] -> Octadecenoate (n-C18:1) [periplasm] | several | - | WP_092614371.1 | -
Oxalate:Formate antiporter (extracellular to periplasm) | Oxalate [extracellular space] <-> Oxalate [periplasm] | several | - | WP_092619398.1 | -
T4HCINNM transport via diffusion  extracellular to periplasm | Trans 4 Hydroxycinnamate [extracellular space] <-> Trans 4 Hydroxycinnamate [periplasm] | several | - | - | -
Toluene  outer membrane porin transport | Toluene [extracellular space] <-> Toluene [periplasm] | several | - | WP_092619398.1 | -
Tetradecanoate transport via facilitated irreversible diffusion (extracellular to periplasm) | Tetradecanoate (n-C14:0) [extracellular space] -> Tetradecanoate (n-C14:0) [periplasm] | several | - | WP_092614371.1 | -
Tetradecenoate transport via facilitated irreversible diffusion (extracellular to periplasm) | Tetradecenoate (n-C14:1) [extracellular space] -> Tetradecenoate (n-C14:1) [periplasm] | several | - | WP_092614371.1 | -
Vanillin transport via diffusion  extracellular to periplasm | Vanillin [extracellular space] <-> Vanillin [periplasm] | several | - | - | -
Vanillate transport via diffusion  extracellular to periplasm | Vanillate [extracellular space] <-> Vanillate [periplasm] | several | - | - | -

Genes: WP_092620499.1, WP_092619398.1, WP_092614535.1, WP_092614371.1

Subsystem: Transport, Outer Membrane